Valine, leucine and isoleucine degradation in Nocardia donostiensis W9944
Subsystem of EMBL GEMs Nocardia donostiensis W9944, a genome-scale metabolic model of Nocardia donostiensis W9944. It holds 3 reactions and 4 genes.
The model file names no subsystems; reactions are grouped by the subsystem or pathway that their identifiers have in BiGG, VMH, KEGG or MetaCyc, so a group may be only a fragment of its pathway.

reaction | equation | compartment | EC | gene rule | PMID
ECOAH9ir: 2 Methylprop 2 enoyl CoA  2 Methylbut 2 enoyl CoA | H2O + Trans-2-Methylbut-2-enoyl-CoA <-> (S)-3-Hydroxy-2-methylbutyryl-CoA | cytosol | 4.2.1.17 | WP_077114678.1 or WP_077115632.1 | -
HACD9: 3 hydroxyacyl CoA dehydrogenase  2 Methylacetoacetyl CoA | NAD+ + (S)-3-Hydroxy-2-methylbutyryl-CoA <-> H+ + NADH + 2-Methyl-3-acetoacetyl-CoA | cytosol | 1.1.1.35 | - | -
MACCOAT: 2-Methylacetyl-CoA thiolase | CoA + 2-Methyl-3-acetoacetyl-CoA -> Acetyl-CoA + Propanoyl-CoA | cytosol | 2.3.1.9 | WP_077114541.1 or WP_077120145.1 | -